Organism: Flagellimonas hymeniacidonis. Proteins placed by automatic annotation (unreviewed entries).

Sub-pathway: pyridoxal 5'-phosphate from pyridoxine 5'-phosphate
Step 1 of 1: pyridoxal 5'-phosphate synthase (EC 1.4.3.5). Genes: pdxH (FVB32_16635, A0A5C8V6N5)
  pyridoxine 5'-phosphate + O2 = pyridoxal 5'-phosphate + H2O2 [RHEA:15149]
  pyridoxamine 5'-phosphate + O2 + H2O = pyridoxal 5'-phosphate + H2O2 + NH4(+) [RHEA:15817]

Pathway: pyridoxal 5'-phosphate salvage (cofactor metabolism) in Flagellimonas hymeniacidonis.
